ecMitoYeast_batch (mitoYeast-GEM): Monobactam biosynthesis
Organism: Saccharomyces cerevisiae S288C
3 reactions and 3 genes.

1. aspartate kinase (No1) (r_0215No1)
   ATP + L-aspartate + 1.2237e-06 holo_prot_P10869 → 4-phospho-L-aspartate + ADP  (cytoplasm)
   Genes: HOM3

2. aspartate-semialdehyde dehydrogenase (No1) (r_0219No1)
   4-phospho-L-aspartate + H+ + NADPH + 1.4635e-06 holo_prot_P13663 → L-aspartate 4-semialdehyde + NADP(+) + phosphate  (cytoplasm)
   Genes: HOM2

3. sulfate adenylyltransferase (No1) (r_1025No1)
   ATP + H+ + sulphate + 1.1384e-05 holo_prot_P08536 → 5'-adenylyl sulfate + diphosphate  (cytoplasm)
   Genes: MET3

Genes: HOM3, HOM2, MET3